One subsystem of Halomonas_stevensii_CORRECTED (javiersolerasanchez/TFG_MicrobialCommunity), a genome-scale metabolic model of Vreelandella stevensii: 70 reactions and 38 genes.
The model file names no subsystems; reactions are grouped by the subsystem or pathway that their identifiers have in BiGG, VMH, KEGG or MetaCyc, so a group may be only a fragment of its pathway.

1. Urea amidohydrolase, EC 3.5.1.5
   H2O + 2 H+ + Urea → CO2 + 2 NH3  (cytosol_0)
   Genes: fig|1177117.3.peg.2112 and fig|1177117.3.peg.2107 and fig|1177117.3.peg.2106 and fig|1177117.3.peg.2108

2. Reaction Added from: gene association: original name:3'-Adenosine monophosphate phosphohydrolase added from:Halomonas_stevensii_SEED_model, EC 3.1.3.6
   H2O [cytosol_0] + 3'-AMP [cytosol] → Phosphate [cytosol_0] + H+ [cytosol_0] + Adenosine [cytosol_0]

3. Adenosine aminohydrolase, EC 3.5.4.4
   H2O + H+ + Adenosine → NH3 + Inosine  (cytosol_0)
   Genes: fig|1177117.3.peg.714

4. inosine:orthophosphate ribosyltransferase, EC 2.4.2.1, 2.4.2.15
   Phosphate + H+ + Inosine ⇌ HYXN + Ribose 1-phosphate  (cytosol_0)
   Genes: fig|1177117.3.peg.1419

5. Xanthine:NAD+ oxidoreductase, EC 1.17.1.4
   H2O + NAD + HYXN ⇌ NADH + H+ + XAN  (cytosol_0)
   Genes: fig|1177117.3.peg.708

6. XMP:pyrophosphate phosphoribosyltransferase, EC 2.4.2.22, 2.4.2.8
   PRPP + XAN ⇌ PPi + XMP  (cytosol_0)
   Genes: fig|1177117.3.peg.742

7. Reaction Added from: gene association: original name:Xanthosine-5'-phosphate:ammonia ligase (AMP-forming) added from:Halomonas_stevensii_SEED_model, EC 6.3.4.1, 6.3.5.2
   ATP + NH3 + XMP ⇌ PPi + AMP + H+ + GMP  (cytosol_0)

8. ATP:(d)GMP phosphotransferase, EC 2.7.4.8
   ATP + GMP ⇌ ADP + GDP  (cytosol_0)
   Genes: fig|1177117.3.peg.2258

9. Guanosine 5'-monophosphate phosphohydrolase, EC 3.1.3.5
   H2O + GMP → Phosphate + H+ + Guanosine  (cytosol_0)
   Genes: fig|1177117.3.peg.812 or fig|1177117.3.peg.2616

10. guanosine:orthophosphate ribosyltransferase, EC 2.4.2.1, 2.4.2.15
   Phosphate + H+ + Guanosine ⇌ Guanine + Ribose 1-phosphate  (cytosol_0)
   Genes: fig|1177117.3.peg.1419

11. Deoxyguanosine:orthophosphate ribosyltransferase, EC 2.4.2.1, 2.4.2.4
   Phosphate + H+ + Deoxyguanosine ⇌ Guanine + deoxyribose-1-phosphate  (cytosol_0)
   Genes: fig|1177117.3.peg.1419

12. Guanine aminohydrolase, EC 3.5.4.3
   H2O + H+ + Guanine → NH3 + XAN  (cytosol_0)
   Genes: fig|1177117.3.peg.711

13. Xanthosine:orthophosphate ribosyltransferase, EC 2.4.2.-, 2.4.2.1
   Phosphate + H+ + Xanthosine ⇌ XAN + Ribose 1-phosphate  (cytosol_0)
   Genes: fig|1177117.3.peg.1419

14. xanthine:NAD+ oxidoreductase, EC 1.1.1.204, 1.17.1.4
   H2O + NAD + XAN → NADH + H+ + Urate  (cytosol_0)
   Genes: fig|1177117.3.peg.708 and fig|1177117.3.peg.709 and fig|1177117.3.peg.708

15. Adenosine:orthophosphate ribosyltransferase, EC 2.4.2.1
   Phosphate + H+ + Adenosine ⇌ Adenine + Ribose 1-phosphate  (cytosol_0)
   Genes: fig|1177117.3.peg.1419

16. Deoxyadenosine:orthophosphate ribosyltransferase, EC 2.4.2.1
   Phosphate + H+ + Deoxyadenosine ⇌ Adenine + deoxyribose-1-phosphate  (cytosol_0)
   Genes: fig|1177117.3.peg.1419

17. AMP:pyrophosphate phosphoribosyltransferase, EC 2.4.2.7, 2.4.2.8
   PRPP + Adenine ⇌ PPi + AMP  (cytosol_0)
   Genes: fig|1177117.3.peg.757

18. Deoxyinosine:orthophosphate ribosyltransferase, EC 2.4.2.1, 2.4.2.4
   Phosphate + H+ + Deoxyinosine ⇌ HYXN + deoxyribose-1-phosphate  (cytosol_0)
   Genes: fig|1177117.3.peg.1419

19. IMP:pyrophosphate phosphoribosyltransferase, EC 2.4.2.8
   PRPP + HYXN ⇌ PPi + IMP  (cytosol_0)
   Genes: fig|1177117.3.peg.742

20. IMP 1,2-hydrolase (decyclizing), EC 2.1.2.3, 3.5.4.10
   H2O + IMP ⇌ FAICAR  (cytosol_0)
   Genes: fig|1177117.3.peg.459 and fig|1177117.3.peg.459

21. 10-Formyltetrahydrofolate:5'-phosphoribosyl-5-amino-4-, EC 2.1.2.3
   10-Formyltetrahydrofolate + AICAR ⇌ Tetrahydrofolate + FAICAR  (cytosol_0)
   Genes: fig|1177117.3.peg.459 and fig|1177117.3.peg.459

22. 10-Formyltetrahydrofolate:5'-phosphoribosylglycinamide, EC 2.1.2.2
   10-Formyltetrahydrofolate + GAR ⇌ H+ + Tetrahydrofolate + N-Formyl-GAR  (cytosol_0)
   Genes: fig|1177117.3.peg.769

23. 5'-Phosphoribosylformylglycinamide:L-glutamine amido-ligase, EC 6.3.5.3
   H2O + ATP + L-Glutamine + N-Formyl-GAR → ADP + Phosphate + L-Glutamate + H+ + 5'-Phosphoribosylformylglycinamidine  (cytosol_0)
   Genes: () and (fig|1177117.3.peg.2911) and (fig|1177117.3.peg.2911)

24. 5-Phosphoribosylamine:pyrophosphate phosphoribosyltransferase, EC 2.4.2.14
   H2O + L-Glutamine + PRPP ⇌ PPi + L-Glutamate + 5-Phosphoribosylamine  (cytosol_0)
   Genes: fig|1177117.3.peg.788

25. 5-Phospho-D-ribosylamine:glycine ligase (ADP-forming), EC 6.3.4.13
   ATP + Glycine + 5-Phosphoribosylamine → ADP + Phosphate + H+ + GAR  (cytosol_0)
   Genes: fig|1177117.3.peg.3348

26. Reaction Added from: gene association: original name:2-(Formamido)-N1-(5-phosphoribosyl)acetamidine cyclo-ligase added from:Halomonas_stevensii_SEED_model, EC 6.3.3.1
   ATP + 5'-Phosphoribosylformylglycinamidine ⇌ ADP + Phosphate + H+ + AIR  (cytosol_0)

27. IMP:NAD+ oxidoreductase, EC 1.1.1.205
   H2O + NAD + IMP ⇌ NADH + H+ + XMP  (cytosol_0)
   Genes: fig|1177117.3.peg.1544

28. Xanthosine-5'-phosphate:L-glutamine amido-ligase (AMP-forming), EC 6.3.5.2
   H2O + ATP + L-Glutamine + XMP → PPi + AMP + L-Glutamate + H+ + GMP  (cytosol_0)
   Genes: fig|1177117.3.peg.1543

29. GMP:pyrophosphate phosphoribosyltransferase, EC 2.4.2.22, 2.4.2.7, 2.4.2.8
   PRPP + Guanine ⇌ PPi + GMP  (cytosol_0)
   Genes: fig|1177117.3.peg.742

30. Xanthosine 5'-phosphate phosphohydrolase, EC 3.1.3.5
   H2O + XMP → Phosphate + H+ + Xanthosine  (cytosol_0)
   Genes: fig|1177117.3.peg.812 or fig|1177117.3.peg.2616

31. Inosine 5'-monophosphate phosphohydrolase, EC 3.1.3.5, 3.1.3.99
   H2O + IMP → Phosphate + H+ + Inosine  (cytosol_0)
   Genes: fig|1177117.3.peg.812 or fig|1177117.3.peg.2616

32. IMP:L-aspartate ligase (GDP-forming), EC 6.3.4.4
   GTP + L-Aspartate + IMP → Phosphate + GDP + 2 H+ + Adenylosuccinate  (cytosol_0)
   Genes: fig|1177117.3.peg.185

33. N6-(1,2-Dicarboxyethyl)AMP AMP-lyase, EC 4.3.2.2
   Adenylosuccinate ⇌ AMP + Fumarate  (cytosol_0)
   Genes: fig|1177117.3.peg.1239

34. 1-(5'-Phosphoribosyl)-5-amino-4-(N-succinocarboxamide)-imidazole, EC 4.3.2.2
   SAICAR ⇌ Fumarate + AICAR  (cytosol_0)
   Genes: fig|1177117.3.peg.1239

35. Reaction Added from: gene association: original name:1-(5'-Phosphoribosyl)-5-amino-4-imidazolecarboxamide:pyrophosphate added from:Halomonas_stevensii_SEED_model, EC 2.4.2.7
   PPi [cytosol_0] + AICAR [cytosol_0] ⇌ PRPP [cytosol_0] + 5-Amino-4-imidazolecarboxyamide [cytosol]

36. ATP phosphohydrolase (protein-secreting), EC 3.6.1.15, 3.6.1.3, 3.6.1.5
   H2O + ATP → ADP + Phosphate + H+  (cytosol_0)

37. ATP pyrophosphate-lyase (cyclizing), EC 4.6.1.1
   ATP → PPi + cAMP  (cytosol_0)
   Genes: fig|1177117.3.peg.1553

38. ATP:AMP phosphotransferase, EC 2.7.4.3
   ATP + AMP ⇌ 2 ADP  (cytosol_0)
   Genes: fig|1177117.3.peg.2932

39. Reaction Added from: gene association: original name:Guanosine 3'-phosphate phosphohydrolase added from:Halomonas_stevensii_SEED_model, EC 3.1.3.6
   H2O [cytosol_0] + Gp [cytosol] → Phosphate [cytosol_0] + H+ [cytosol_0] + Guanosine [cytosol_0]

40. ADPribose ribophosphohydrolase, EC 3.6.1.-, 3.6.1.13, 3.6.1.21
   H2O + ADPribose → AMP + ribose-5-phosphate  (cytosol_0)
   Genes: fig|1177117.3.peg.552 or fig|1177117.3.peg.132

41. ATP:GTP 3'-pyrophosphotransferase, EC 2.7.6.5
   ATP + GTP ⇌ AMP + Guanosine 5'-triphosphate,3'-diphosphate  (cytosol_0)
   Genes: fig|1177117.3.peg.2256

42. Reaction Added from: gene association: original name:Guanosine 3'-diphosphate 5'-triphosphate 5'-phosphohydrolase added from:Halomonas_stevensii_SEED_model, EC 3.6.1.11, 3.6.1.40
   H2O + Guanosine 5'-triphosphate,3'-diphosphate ⇌ Phosphate + H+ + Guanosine 3',5'-bis(diphosphate)  (cytosol_0)

43. Guanosine-3',5'-bis(diphosphate) 3'-pyrophosphohydrolase, EC 3.1.7.2
   H2O + Guanosine 3',5'-bis(diphosphate) → PPi + GDP  (cytosol_0)
   Genes: fig|1177117.3.peg.2256

44. 2'-Deoxyadenosine 5'-monophosphate phosphohydrolase, EC 3.1.3.5
   H2O + dAMP → Phosphate + H+ + Deoxyadenosine  (cytosol_0)
   Genes: fig|1177117.3.peg.812 or fig|1177117.3.peg.2616

45. Deoxyadenosine aminohydrolase, EC 3.5.4.4
   H2O + H+ + Deoxyadenosine → NH3 + Deoxyinosine  (cytosol_0)
   Genes: fig|1177117.3.peg.714

46. Adenosine 5'-monophosphate phosphohydrolase, EC 3.1.3.5
   H2O + AMP → Phosphate + H+ + Adenosine  (cytosol_0)
   Genes: fig|1177117.3.peg.812 or fig|1177117.3.peg.2616

47. rxn04456, EC 4.1.1.-
   H+ + 5-Hydroxy-2-oxo-4-ureido-2,5-dihydro-1H-imidazole-5-carboxylate → CO2 + Allantoin  (cytosol_0)

48. Reaction Added from: gene association: original name:GTP:pyruvate O2-phosphotransferase added from:Halomonas_stevensii_SEED_model, EC 2.7.1.40
   Pyruvate + GTP ⇌ GDP + Phosphoenolpyruvate  (cytosol_0)

49. Reaction Added from: gene association: original name:dATP:pyruvate O2-phosphotransferase added from:Halomonas_stevensii_SEED_model, EC 2.7.1.40
   Pyruvate + dATP ⇌ Phosphoenolpyruvate + dADP  (cytosol_0)

50. Reaction Added from: gene association: original name:dATP:pyruvate O2-phosphotransferase added from:Halomonas_stevensii_SEED_model, EC 2.7.1.40
   Pyruvate + dGTP ⇌ Phosphoenolpyruvate + dGDP  (cytosol_0)

51. ATP:nucleoside-diphosphate phosphatransferase, EC 2.7.4.6
   ATP + dGDP ⇌ ADP + dGTP  (cytosol_0)
   Genes: fig|1177117.3.peg.1659

52. dGTP triphosphohydrolase, EC 3.1.5.1
   H2O + dGTP ⇌ H+ + Deoxyguanosine + Triphosphate  (cytosol_0)
   Genes: fig|1177117.3.peg.2406

53. ATP:(d)GMP phosphotransferase, EC 2.7.4.12, 2.7.4.8
   ATP + dGMP ⇌ ADP + dGDP  (cytosol_0)
   Genes: fig|1177117.3.peg.2258

54. ATP:nucleoside-diphosphate phosphatransferase, EC 2.7.4.6
   ATP + dADP ⇌ ADP + dATP  (cytosol_0)
   Genes: fig|1177117.3.peg.1659

55. ATP:AMP phosphotransferase, EC 2.7.4.11, 2.7.4.3
   ATP + dAMP ⇌ ADP + dADP  (cytosol_0)
   Genes: fig|1177117.3.peg.2932

56. rxn03235, EC 4.1.1.-
   H+ [cytosol_0] + 5-Amino-4-imidazole carboxylate [cytosol] → CO2 [cytosol_0] + Aminoimidazole [cytosol]

57. ATP:sulfate adenylyltransferase, EC 2.7.7.4
   ATP + Sulfate + H+ ⇌ PPi + APS  (cytosol_0)
   Genes: fig|1177117.3.peg.136

58. ATP:nucleoside-diphosphate phosphatransferase, EC 2.7.4.6
   ATP + IDP ⇌ ADP + ITP  (cytosol_0)
   Genes: fig|1177117.3.peg.1659

59. Ureidoglycolate amidohydrolase (decarboxylating), EC 3.5.1.116, 3.5.3.19
   H2O + 2 H+ + Ureidoglycolate → CO2 + 2 NH3 + Glyoxalate  (cytosol_0)
   Genes: fig|1177117.3.peg.2984

60. Ribonucleotide reductase: ADP, EC 1.17.4.1
   ADP + trdrd → H2O + dADP + trdox  (cytosol_0)
   Genes: fig|1177117.3.peg.302 and fig|1177117.3.peg.301 and fig|1177117.3.peg.303

61. P1,P4-Bis(5'-nucleosyl)-tetraphosphate nucleotidebisphosphohydrolase, EC 3.6.1.41
   H2O + AppppA → 2 ADP  (cytosol_0)
   Genes: fig|1177117.3.peg.3079

62. 2'-Deoxyguanosine 5'-monophosphate phosphohydrolase, EC 3.1.3.5
   H2O + dGMP → Phosphate + H+ + Deoxyguanosine  (cytosol_0)
   Genes: fig|1177117.3.peg.812 or fig|1177117.3.peg.2616

63. Ribonucleotide reductase: GDP, EC 1.17.4.1
   GDP + trdrd → H2O + dGDP + trdox  (cytosol_0)
   Genes: fig|1177117.3.peg.302 and fig|1177117.3.peg.301 and fig|1177117.3.peg.303

64. Reaction Added from: gene association: original name:5-carboxyamino-1-(5-phospho-D-ribosyl)imidazole carboxymutase added from:Halomonas_stevensii_SEED_model, EC 5.4.99.18
   H+ [cytosol_0] + 5-phosphoribosyl-5-carboxyaminoimidazole [cytosol] ⇌ 5'-Phosphoribosyl-4-carboxy-5-aminoimidazole [cytosol_0]

65. 1-(5-Phosphoribosyl)-5-amino-4-carboxyimidazole:L-aspartate ligase, EC 6.3.2.6
   ATP + L-Aspartate + 5'-Phosphoribosyl-4-carboxy-5-aminoimidazole → ADP + Phosphate + 2 H+ + SAICAR  (cytosol_0)
   Genes: fig|1177117.3.peg.2924

66. 1-(5-Phospho-D-ribosyl)-5-amino-4-imidazolecarboxylate carboxy-lyase, EC 4.1.1.21
   H+ + 5'-Phosphoribosyl-4-carboxy-5-aminoimidazole → CO2 + AIR  (cytosol_0)
   Genes: fig|1177117.3.peg.3291

67. rxn04457
   H+ + 5-Hydroxy-2-oxo-4-ureido-2,5-dihydro-1H-imidazole-5-carboxylate → CO2 + (R)-Allantoin  (cytosol_0)

68. ATP:nucleoside-diphosphate phosphatransferase, EC 2.7.4.6
   ATP + GDP ⇌ ADP + GTP  (cytosol_0)
   Genes: fig|1177117.3.peg.1659

69. Reaction Added from: gene association: original name:ATP:nucleoside-diphosphate phosphatransferase added from:Halomonas_stevensii_SEED_model, EC 2.7.4.6
   ATP [cytosol_0] + dIDP [cytosol] ⇌ ADP [cytosol_0] + dITP [cytosol]

70. Reaction Added from: gene association: original name:ATP:nucleoside-diphosphate phosphatransferase added from:Halomonas_stevensii_SEED_model, EC 2.7.4.6
   ATP [cytosol_0] + NDP [cytosol] ⇌ ADP [cytosol_0] + NTP [cytosol]

Subsystem: Purine metabolism